Pathway: Fatty acid degradation - Candidatus Sulfidibacterium hydrothermale
KEGG pathway shyr00071
Organism: Candidatus Sulfidibacterium hydrothermale (Prokaryotes > Bacteria > Bacteroidota > Sulfidibacterium)
The steps and any description are KEGG's general ones. This genome's genes are matched to them by orthology.
Class: Metabolism > Lipid metabolism

beta-Oxidation (module M00087, partly present)
Step 1: Palmitoyl-CoA => trans-Hexadec-2-enoyl-CoA. Palmitoyl-CoA + FAD <=> trans-Hexadec-2-enoyl-CoA + FADH2 (R01279, EC 1.3.8.7). Catalysed by acyl-CoA dehydrogenase: LA303_08265, LA303_12410.
Step 2: trans-Hexadec-2-enoyl-CoA <=> (S)-3-Hydroxyhexadecanoyl-CoA. Reaction R04738. No gene is listed for this step.
Step 3: (S)-3-Hydroxyhexadecanoyl-CoA <=> 3-Oxopalmitoyl-CoA. (S)-3-Hydroxyhexadecanoyl-CoA + NAD+ <=> 3-Oxopalmitoyl-CoA + NADH + H+ (R04737, EC 1.1.1.35). Catalysed by 3-hydroxyacyl-CoA dehydrogenase: LA303_07525.
Step 4: 3-Oxopalmitoyl-CoA <=> Tetradecanoyl-CoA + Acetyl-CoA. Tetradecanoyl-CoA + Acetyl-CoA <=> CoA + 3-Oxopalmitoyl-CoA (R03991, EC 2.3.1.16). Catalysed by acetyl-CoA acyltransferase: LA303_07520.
Step 5: Tetradecanoyl-CoA => trans-Tetradec-2-enoyl-CoA. Tetradecanoyl-CoA + FAD <=> trans-Tetradec-2-enoyl-CoA + FADH2 (R03990, EC 1.3.8.7). Catalysed by acyl-CoA dehydrogenase: LA303_08265, LA303_12410.
Step 6: trans-Tetradec-2-enoyl-CoA <=> (S)-3-Hydroxytetradecanoyl-CoA. Reaction R04740. No gene is listed for this step.
Step 7: (S)-3-Hydroxytetradecanoyl-CoA <=> 3-Oxotetradecanoyl-CoA. (S)-3-Hydroxytetradecanoyl-CoA + NAD+ <=> 3-Oxotetradecanoyl-CoA + NADH (R04739, EC 1.1.1.35). Catalysed by 3-hydroxyacyl-CoA dehydrogenase: LA303_07525.
Step 8: 3-Oxotetradecanoyl-CoA <=> Lauroyl-CoA + Acetyl-CoA. Lauroyl-CoA + Acetyl-CoA <=> CoA + 3-Oxotetradecanoyl-CoA (R03858, EC 2.3.1.16). Catalysed by acetyl-CoA acyltransferase: LA303_07520.
Step 9: Lauroyl-CoA => 2-trans-Dodecenoyl-CoA. Lauroyl-CoA + FAD <=> 2-trans-Dodecenoyl-CoA + FADH2 (R03857, EC 1.3.8.7). Catalysed by acyl-CoA dehydrogenase: LA303_08265, LA303_12410.
Step 10: 2-trans-Dodecenoyl-CoA <=> (S)-3-Hydroxydodecanoyl-CoA. Reaction R04170. No gene is listed for this step.
Step 11: (S)-3-Hydroxydodecanoyl-CoA <=> 3-Oxododecanoyl-CoA. (S)-3-Hydroxydodecanoyl-CoA + NAD+ <=> 3-Oxododecanoyl-CoA + NADH + H+ (R04741, EC 1.1.1.35). Catalysed by 3-hydroxyacyl-CoA dehydrogenase: LA303_07525.
Step 12: 3-Oxododecanoyl-CoA <=> Decanoyl-CoA + Acetyl-CoA. Decanoyl-CoA + Acetyl-CoA <=> CoA + 3-Oxododecanoyl-CoA (R04742, EC 2.3.1.16). Catalysed by acetyl-CoA acyltransferase: LA303_07520.
Step 13: Decanoyl-CoA => trans-Dec-2-enoyl-CoA. Decanoyl-CoA + FAD <=> trans-Dec-2-enoyl-CoA + FADH2 (R04754, EC 1.3.8.7). Catalysed by acyl-CoA dehydrogenase: LA303_08265, LA303_12410.
Step 14: trans-Dec-2-enoyl-CoA <=> (S)-Hydroxydecanoyl-CoA. Reaction R04744. No gene is listed for this step.
Step 15: (S)-Hydroxydecanoyl-CoA <=> 3-Oxodecanoyl-CoA. (S)-Hydroxydecanoyl-CoA + NAD+ <=> 3-Oxodecanoyl-CoA + NADH + H+ (R04743, EC 1.1.1.35). Catalysed by 3-hydroxyacyl-CoA dehydrogenase: LA303_07525.
Step 16: 3-Oxodecanoyl-CoA <=> Octanoyl-CoA + Acetyl-CoA. Octanoyl-CoA + Acetyl-CoA <=> CoA + 3-Oxodecanoyl-CoA (R03778, EC 2.3.1.16). Catalysed by acetyl-CoA acyltransferase: LA303_07520.
Step 17: Octanoyl-CoA => trans-Oct-2-enoyl-CoA. Octanoyl-CoA + FAD <=> trans-Oct-2-enoyl-CoA + FADH2 (R03777, EC 1.3.8.7). Catalysed by acyl-CoA dehydrogenase: LA303_08265, LA303_12410.
Step 18: trans-Oct-2-enoyl-CoA <=> (S)-3-Hydroxyoctanoyl-CoA. Reaction R04746. No gene is listed for this step.
Step 19: (S)-3-Hydroxyoctanoyl-CoA <=> 3-Oxooctanoyl-CoA. (S)-3-Hydroxyoctanoyl-CoA + NAD+ <=> 3-Oxooctanoyl-CoA + NADH + H+ (R04745, EC 1.1.1.35). Catalysed by 3-hydroxyacyl-CoA dehydrogenase: LA303_07525.
Step 20: 3-Oxooctanoyl-CoA <=> Hexanoyl-CoA + Acetyl-CoA. Hexanoyl-CoA + Acetyl-CoA <=> CoA + 3-Oxooctanoyl-CoA (R04747, EC 2.3.1.16). Catalysed by acetyl-CoA acyltransferase: LA303_07520.
Step 21: Hexanoyl-CoA => trans-Hex-2-enoyl-CoA. Hexanoyl-CoA + FAD <=> trans-Hex-2-enoyl-CoA + FADH2 (R04751, EC 1.3.8.7). Catalysed by acyl-CoA dehydrogenase: LA303_08265, LA303_12410.
Step 22: trans-Hex-2-enoyl-CoA <=> (S)-Hydroxyhexanoyl-CoA. Reaction R04749. No gene is listed for this step.
Step 23: (S)-Hydroxyhexanoyl-CoA <=> 3-Oxohexanoyl-CoA. (S)-Hydroxyhexanoyl-CoA + NAD+ <=> 3-Oxohexanoyl-CoA + NADH + H+ (R04748, EC 1.1.1.35). Catalysed by 3-hydroxyacyl-CoA dehydrogenase: LA303_07525.
Step 24: 3-Oxohexanoyl-CoA <=> Butanoyl-CoA + Acetyl-CoA. Acetyl-CoA + Butanoyl-CoA <=> CoA + 3-Oxohexanoyl-CoA (R01177, EC 2.3.1.16, 2.3.1.9). Catalysed by acetyl-CoA C-acetyltransferase: LA303_03020; acetyl-CoA acyltransferase: LA303_07520.
Step 25: Butanoyl-CoA => Crotonoyl-CoA. Butanoyl-CoA + FAD <=> FADH2 + Crotonoyl-CoA (R01175, EC 1.3.8.7). Catalysed by acyl-CoA dehydrogenase: LA303_08265, LA303_12410.
Step 26: Crotonoyl-CoA <=> (S)-3-Hydroxybutanoyl-CoA. Reaction R03026. No gene is listed for this step.
Step 27: (S)-3-Hydroxybutanoyl-CoA <=> Acetoacetyl-CoA. (S)-3-Hydroxybutanoyl-CoA + NAD+ <=> Acetoacetyl-CoA + NADH + H+ (R01975, EC 1.1.1.35). Catalysed by 3-hydroxyacyl-CoA dehydrogenase: LA303_07525.
Step 28: Acetoacetyl-CoA <=> Acetyl-CoA. 2 Acetyl-CoA <=> CoA + Acetoacetyl-CoA (R00238, EC 2.3.1.16, 2.3.1.9). Catalysed by acetyl-CoA C-acetyltransferase: LA303_03020; acetyl-CoA acyltransferase: LA303_07520.

Further reactions
* Hexadecanoic acid <=> Palmitoyl-CoA. ATP + Hexadecanoic acid + CoA <=> AMP + Palmitoyl-CoA + Diphosphate (R01280, EC 6.2.1.3). Catalysed by long-chain-fatty-acid---CoA ligase: LA303_00875, LA303_02290, LA303_05740, LA303_05940, LA303_07505, LA303_09435, LA303_09495, LA303_10025, LA303_13275.
* Glutaryl-CoA => Crotonoyl-CoA. Glutaryl-CoA + FAD <=> FADH2 + Crotonoyl-CoA + CO2 (R02487, EC 1.3.8.6). Catalysed by glutaryl-CoA dehydrogenase: LA303_00555.
* Primary alcohol <=> Aldehyde. Primary alcohol + NAD+ <=> Aldehyde + NADH + H+ (R00623, EC 1.1.1.1). Catalysed by alcohol dehydrogenase: LA303_08710.
* Aldehyde <=> Fatty acid. Aldehyde + NAD+ + H2O <=> Fatty acid + NADH + H+ (R00631, EC 1.2.1.3). Catalysed by aldehyde dehydrogenase (NAD+): LA303_10440.

Modules complete in this genome
* beta-Oxidation, acyl-CoA synthesis (M00086)
